Tetrahydrofolate interconversion in Xanthomarina spongicola

Class: One-carbon metabolism. Proteins placed by automatic annotation (unreviewed entries).

Member: glycine hydroxymethyltransferase (EC 2.1.2.1). Genes: glyA (LX78_00899, A0A316DNB2)
  (6R)-5,10-methylene-5,6,7,8-tetrahydrofolate + glycine + H2O = (6S)-5,6,7,8-tetrahydrofolate + L-serine [RHEA:15481]
Member: methylenetetrahydrofolate reductase (NADH) (EC 1.5.1.54); methylenetetrahydrofolate reductase [NAD(P)H] (EC 1.5.1.20). Genes: LX78_00732 (A0A316DUY8)
  (6S)-5-methyl-5,6,7,8-tetrahydrofolate + NAD(+) = (6R)-5,10-methylene-5,6,7,8-tetrahydrofolate + NADH + H(+) [RHEA:19821]
Member: methylenetetrahydrofolate dehydrogenase (NADP(+)) (EC 1.5.1.5); methenyltetrahydrofolate cyclohydrolase (EC 3.5.4.9). Genes: folD (LX78_02616, A0A316DHA3)
  (6R)-5,10-methylene-5,6,7,8-tetrahydrofolate + NADP(+) = (6R)-5,10-methenyltetrahydrofolate + NADPH [RHEA:22812]
  (6R)-5,10-methenyltetrahydrofolate + H2O = (6R)-10-formyltetrahydrofolate + H(+) [RHEA:23700]
